Organism: Manihot esculenta
Source: MapMan bin assignment (MapMan store resource 540)

Genes assigned to this bin (6):
- LOC110617218 (equilibrative nucleotide transporter 8)
- manes.14g133400
- LOC110629581 (equilibrative nucleotide transporter 3)
- LOC110628512 (equilibrative nucleotide transporter 1)
- LOC110602911 (equilibrative nucleotide transporter 3)
- LOC110629582 (equilibrative nucleotide transporter 3)

MapMan bin: Solute transport > carrier-mediated transport > nucleoside transporter (ENT)
Identifier: 24.2.16
Parent bin: Solute transport > carrier-mediated transport
